MapMan bin: Protein biosynthesis > ribosome biogenesis > small ribosomal subunit (SSU) > SSU proteome > component RPS13
Species: Pisum sativum
Database: MapMan bin assignment (PLAZA 5.0)
Identifier: 17.1.3.1.14
Parent bin: Protein biosynthesis > ribosome biogenesis > small ribosomal subunit (SSU) > SSU proteome

Genes assigned to this bin (4):
- Psat2g179320
- Psat4g068080
- Psat5g097640
- Psat7g231200
